EMBL GEMs Marinilactibacillus piezotolerans Marseille P2378: Transport, Inner Membrane
Organism: Marinilactibacillus piezotolerans Marseille P2378
64 reactions and 23 genes.
The model file names no subsystems; reactions are grouped by the subsystem or pathway that their identifiers have in BiGG, VMH, KEGG or MetaCyc, so a group may be only a fragment of its pathway.

1. 1,2 diacylglycerol transport via flipping (periplasm to cytoplasm, n-C16:0) (12DGR160tipp)
   1,2-Diacyl-sn-glycerol (dihexadecanoyl, n-C16:0) [periplasm] -> 1,2-Diacyl-sn-glycerol (dihexadecanoyl, n-C16:0) [cytosol]

2. 1,2 diacylglycerol transport via flipping (periplasm to cytoplasm, n-C16:1) (12DGR161tipp)
   1,2-Diacyl-sn-glycerol (dihexadec-9-enoyl, n-C16:1) [periplasm] -> 1,2-Diacyl-sn-glycerol (dihexadec-9-enoyl, n-C16:1) [cytosol]

3. 2-Acyl-sn-glycero-3-phosphatidate (n-C12:0) transporter via facilitated diffusion (periplasm) (2AGPA120tipp)
   2-dodecanoyl-sn-glycerol 3-phosphate [periplasm] -> 2-dodecanoyl-sn-glycerol 3-phosphate [cytosol]

4. 2-Acyl-sn-glycero-3-phosphatidate (n-C14:0) transporter via facilitated diffusion (periplasm) (2AGPA140tipp)
   2-tetradecanoyl-sn-glycerol 3-phosphate [periplasm] -> 2-tetradecanoyl-sn-glycerol 3-phosphate [cytosol]

5. 2-Acyl-sn-glycero-3-phosphatidate (n-C16:0) transporter via facilitated diffusion (periplasm) (2AGPA160tipp)
   2-hexadecanoyl-sn-glycerol 3-phosphate [periplasm] -> 2-hexadecanoyl-sn-glycerol 3-phosphate [cytosol]

6. 2-Acyl-sn-glycero-3-phosphatidate (n-C16:1) transporter via facilitated diffusion (periplasm) (2AGPA161tipp)
   2-hexadec-9-enoyl-sn-glycerol 3-phosphate [periplasm] -> 2-hexadec-9-enoyl-sn-glycerol 3-phosphate [cytosol]

7. 2-Acyl-sn-glycero-3-phosphatidate (n-C18:1) transporter via facilitated diffusion (periplasm) (2AGPA181tipp)
   2-octadec-11-enoyl-sn-glycerol 3-phosphate [periplasm] -> 2-octadec-11-enoyl-sn-glycerol 3-phosphate [cytosol]

8. 2-Acyl-sn-glycero-3-phosphoethanolamine (n-C12:0) transporter via facilitated diffusion (periplasm) (2AGPE120tipp)
   2-Acyl-sn-glycero-3-phosphoethanolamine (n-C12:0) [periplasm] -> 2-Acyl-sn-glycero-3-phosphoethanolamine (n-C12:0) [cytosol]

9. 2-Acyl-sn-glycero-3-phosphoethanolamine (n-C14:0) transporter via facilitated diffusion (periplasm) (2AGPE140tipp)
   2-Acyl-sn-glycero-3-phosphoethanolamine (n-C14:0) [periplasm] -> 2-Acyl-sn-glycero-3-phosphoethanolamine (n-C14:0) [cytosol]

10. 2-Acyl-sn-glycero-3-phosphoethanolamine (n-C14:1) transporter via facilitated diffusion (periplasm) (2AGPE141tipp)
   2-Acyl-sn-glycero-3-phosphoethanolamine (n-C14:1) [periplasm] -> 2-Acyl-sn-glycero-3-phosphoethanolamine (n-C14:1) [cytosol]

11. 2-Acyl-sn-glycero-3-phosphoethanolamine (n-C16:0) transporter via facilitated diffusion (periplasm) (2AGPE160tipp)
   2-Acyl-sn-glycero-3-phosphoethanolamine (n-C16:0) [periplasm] -> 2-Acyl-sn-glycero-3-phosphoethanolamine (n-C16:0) [cytosol]

12. 2-Acyl-sn-glycero-3-phosphoethanolamine (n-C18:0) transporter via facilitated diffusion (periplasm) (2AGPE180tipp)
   2-Acyl-sn-glycero-3-phosphoethanolamine (n-C18:0) [periplasm] -> 2-Acyl-sn-glycero-3-phosphoethanolamine (n-C18:0) [cytosol]

13. 2-Acyl-sn-glycero-3-phosphoethanolamine (n-C18:1) transporter via facilitated diffusion (periplasm) (2AGPE181tipp)
   2-Acyl-sn-glycero-3-phosphoethanolamine (n-C18:1) [periplasm] -> 2-Acyl-sn-glycero-3-phosphoethanolamine (n-C18:1) [cytosol]

14. 2-Acyl-sn-glycero-3-phosphoglycerol (n-C12:0) transporter via facilitated diffusion (periplasm) (2AGPG120tipp)
   2-Acyl-sn-glycero-3-phosphoglycerol (n-C12:0) [periplasm] -> 2-Acyl-sn-glycero-3-phosphoglycerol (n-C12:0) [cytosol]

15. 3OXOADPt LPAREN pp RPAREN (3OXOADPt_pp)
   H+ [periplasm] + 3-Oxoadipate [periplasm] <-> H+ [cytosol] + 3-Oxoadipate [cytosol]

16. 4 hydroxyphenylacetate transport in via proton symport periplasm (4HOXPACt2pp)
   H+ [periplasm] + 4-Hydroxyphenylacetate [periplasm] -> H+ [cytosol] + 4-Hydroxyphenylacetate [cytosol]
   Genes: WP_080145530.1

17. Adenine transport via proton symport (reversible) (periplasm) (ADEt2rpp)
   Adenine [periplasm] + H+ [periplasm] <-> Adenine [cytosol] + H+ [cytosol]
   Genes: WP_080145486.1

18. Butanol transport via proton symport (periplasm) (BTOHt2rpp)
   H+ [periplasm] + Butanol [periplasm] <-> H+ [cytosol] + Butanol [cytosol]

19. Calcium transport via ABC system (periplasm) (CA2abcpp), EC 3.6.3.8
   ATP [cytosol] + H2O [cytosol] + Calcium [periplasm] -> ADP [cytosol] + Calcium [cytosol] + H+ [cytosol] + Phosphate [cytosol]
   Genes: WP_080145633.1

20. Cellobiose transport via PEPPyr PTS (CELBpts)
   Phosphoenolpyruvate [cytosol] + Cellobiose [extracellular space] -> Pyruvate [cytosol] + 6pgg c [cytosol]
   Genes: (WP_080146156.1 and WP_080146157.1 and WP_080147110.1) or (WP_080145654.1 and WP_080146156.1 and WP_080146157.1 and WP_080146487.1 and WP_080147110.1)

21. Choline transport via proton symport (periplasm) (CHLt2pp)
   Choline [periplasm] + H+ [periplasm] -> Choline [cytosol] + H+ [cytosol]
   Genes: WP_080147291.1

22. CO2 transporter via diffusion (periplasm) (CO2tpp)
   CO2 [periplasm] <-> CO2 [cytosol]
   Genes: none (spontaneous)

23. L-carnitine outward transport (H+ antiport) (CRNt2rpp)
   L-Carnitine [periplasm] + H+ [periplasm] <-> L-Carnitine [cytosol] + H+ [cytosol]

24. Ethanol reversible transport via diffusion (periplasm) (ETOHtrpp)
   Ethanol [periplasm] <-> Ethanol [cytosol]
   Genes: none (spontaneous)

25. Iron (III) transport via ABC system (GTP) (periplasm) (FE3Gabcpp)
   GTP [cytosol] + H2O [cytosol] + Fe3+ [periplasm] -> Fe3+ [cytosol] + GDP [cytosol] + H+ [cytosol] + Phosphate [cytosol]

26. Enterochelin transport2 via ABC system periplasm (FEENTER2tpp)
   ATP [cytosol] + Enterochelin [cytosol] + H2O [cytosol] -> ADP [cytosol] + H+ [cytosol] + Phosphate [cytosol] + Enterochelin [periplasm]
   Genes: WP_080145448.1

27. D-fructose transport via PEP:Pyr PTS (periplasm) (FRUptspp)
   Phosphoenolpyruvate [cytosol] + D-Fructose [periplasm] -> D-Fructose 1-phosphate [cytosol] + Pyruvate [cytosol]

28. Sn-glycerol-3-phosphoglycerol transport via ABC system (periplasm) (G3PGabcpp)
   ATP [cytosol] + H2O [cytosol] + Glycerophosphoglycerol [periplasm] -> ADP [cytosol] + Glycerophosphoglycerol [cytosol] + H+ [cytosol] + Phosphate [cytosol]

29. D-glucuronate transport via proton symport, reversible (periplasm) (GLCURt2rpp)
   D-Glucuronate [periplasm] + H+ [periplasm] <-> D-Glucuronate [cytosol] + H+ [cytosol]

30. Glycerol transport via channel (periplasm) (GLYCtpp)
   Glycerol [cytosol] <-> Glycerol [periplasm]
   Genes: none (spontaneous)

31. Guanine transport in via proton symport (periplasm) (GUAt2pp)
   Guanine [periplasm] + H+ [periplasm] -> Guanine [cytosol] + H+ [cytosol]
   Genes: WP_080145457.1

32. H2O transport via diffusion (periplasm) (H2Otpp)
   H2O [periplasm] <-> H2O [cytosol]
   Genes: none (spontaneous)

33. H2s transport (periplasm) (H2St1pp)
   Hydrogen sulfide [cytosol] -> Hydrogen sulfide [periplasm]
   Genes: none (spontaneous)

34. Hypoxanthine transport in via proton symport (periplasm) (HXANt2pp)
   H+ [periplasm] + Hypoxanthine [periplasm] -> H+ [cytosol] + Hypoxanthine [cytosol]
   Genes: WP_080145457.1

35. L-leucine transport via ABC system (periplasm) (LEUabcpp)
   ATP [cytosol] + H2O [cytosol] + L-Leucine [periplasm] -> ADP [cytosol] + H+ [cytosol] + L-Leucine [cytosol] + Phosphate [cytosol]
   Genes: WP_080145892.1 and WP_080145893.1 and WP_080145894.1 and WP_080145895.1

36. Lipoate transport via proton symport (periplasm) (LIPOt2pp)
   H+ [periplasm] + Lipoate [periplasm] -> H+ [cytosol] + Lipoate [cytosol]

37. Methanol reversible transport via diffusion (periplasm) (MEOHtrpp)
   Methanol [periplasm] <-> Methanol [cytosol]
   Genes: none (spontaneous)

38. Phosphatidate transport via ABC system (n-C12:0, periplasm) (PA120abcpp)
   ATP [cytosol] + H2O [cytosol] + 1,2-didodecanoyl-sn-glycerol 3-phosphate [cytosol] -> ADP [cytosol] + H+ [cytosol] + Phosphate [cytosol] + 1,2-didodecanoyl-sn-glycerol 3-phosphate [periplasm]
   Genes: WP_080145447.1 or WP_080146511.1

39. Phosphatidate transport via ABC system (n-C14:0, periplasm) (PA140abcpp)
   ATP [cytosol] + H2O [cytosol] + 1,2-ditetradecanoyl-sn-glycerol 3-phosphate [cytosol] -> ADP [cytosol] + H+ [cytosol] + Phosphate [cytosol] + 1,2-ditetradecanoyl-sn-glycerol 3-phosphate [periplasm]
   Genes: WP_080145447.1 or WP_080146511.1

40. Phosphatidate transport via ABC system (n-C16:0, periplasm) (PA160abcpp)
   ATP [cytosol] + H2O [cytosol] + 1,2-dihexadecanoyl-sn-glycerol 3-phosphate [cytosol] -> ADP [cytosol] + H+ [cytosol] + Phosphate [cytosol] + 1,2-dihexadecanoyl-sn-glycerol 3-phosphate [periplasm]
   Genes: WP_080145447.1 or WP_080146511.1

41. Phosphatidate transport via ABC system (n-C16:1, periplasm) (PA161abcpp)
   ATP [cytosol] + H2O [cytosol] + 1,2-dihexadec-9-enoyl-sn-glycerol 3-phosphate [cytosol] -> ADP [cytosol] + H+ [cytosol] + Phosphate [cytosol] + 1,2-dihexadec-9-enoyl-sn-glycerol 3-phosphate [periplasm]
   Genes: WP_080145447.1 or WP_080146511.1

42. Phosphatidate transport via ABC system (n-C18:1, periplasm) (PA181abcpp)
   ATP [cytosol] + H2O [cytosol] + 1,2-dioctadec-11-enoyl-sn-glycerol 3-phosphate [cytosol] -> ADP [cytosol] + H+ [cytosol] + Phosphate [cytosol] + 1,2-dioctadec-11-enoyl-sn-glycerol 3-phosphate [periplasm]
   Genes: WP_080145447.1 or WP_080146511.1

43. Phosphatidylethanolamine transport via ABC system (n-C12:0, periplasm) (PE120abcpp)
   ATP [cytosol] + H2O [cytosol] + Phosphatidylethanolamine (didodecanoyl, n-C12:0) [cytosol] -> ADP [cytosol] + H+ [cytosol] + Phosphate [cytosol] + Phosphatidylethanolamine (didodecanoyl, n-C12:0) [periplasm]
   Genes: WP_080145447.1 or WP_080146511.1

44. Phosphatidylethanolamine transport via ABC system (n-C14:0, periplasm) (PE140abcpp)
   ATP [cytosol] + H2O [cytosol] + Phosphatidylethanolamine (ditetradecanoyl, n-C14:0) [cytosol] -> ADP [cytosol] + H+ [cytosol] + Phosphate [cytosol] + Phosphatidylethanolamine (ditetradecanoyl, n-C14:0) [periplasm]
   Genes: WP_080145447.1 or WP_080146511.1

45. Phosphatidylethanolamine transport via ABC system (n-C14:1, periplasm) (PE141abcpp)
   ATP [cytosol] + H2O [cytosol] + Phosphatidylethanolamine (ditetradec-7-enoyl, n-C14:1) [cytosol] -> ADP [cytosol] + H+ [cytosol] + Phosphate [cytosol] + Phosphatidylethanolamine (ditetradec-7-enoyl, n-C14:1) [periplasm]
   Genes: WP_080145447.1 or WP_080146511.1

46. Phosphatidylethanolamine transport via ABC system (n-C16:0, periplasm) (PE160abcpp)
   ATP [cytosol] + H2O [cytosol] + Phosphatidylethanolamine (dihexadecanoyl, n-C16:0) [cytosol] -> ADP [cytosol] + H+ [cytosol] + Phosphate [cytosol] + Phosphatidylethanolamine (dihexadecanoyl, n-C16:0) [periplasm]
   Genes: WP_080145447.1 or WP_080146511.1

47. Phosphatidylethanolamine transport via ABC system (n-C18:0, periplasm) (PE180abcpp)
   ATP [cytosol] + H2O [cytosol] + Phosphatidylethanolamine (dioctadecanoyl, n-C18:0) [cytosol] -> ADP [cytosol] + H+ [cytosol] + Phosphate [cytosol] + Phosphatidylethanolamine (dioctadecanoyl, n-C18:0) [periplasm]
   Genes: WP_080145447.1 or WP_080146511.1

48. Phosphatidylethanolamine transport via ABC system (n-C18:1, periplasm) (PE181abcpp)
   ATP [cytosol] + H2O [cytosol] + Phosphatidylethanolamine (dioctadec-11-enoyl, n-C18:1) [cytosol] -> ADP [cytosol] + H+ [cytosol] + Phosphate [cytosol] + Phosphatidylethanolamine (dioctadec-11-enoyl, n-C18:1) [periplasm]
   Genes: WP_080145447.1 or WP_080146511.1

49. Phosphatidylglycerol transport via ABC system (n-C12:0, periplasm) (PG120abcpp)
   ATP [cytosol] + H2O [cytosol] + Phosphatidylglycerol (didodecanoyl, n-C12:0) [cytosol] -> ADP [cytosol] + H+ [cytosol] + Phosphate [cytosol] + Phosphatidylglycerol (didodecanoyl, n-C12:0) [periplasm]
   Genes: WP_080145447.1 or WP_080146511.1

50. Phosphatidylglycerol transport via ABC system (n-C14:0, periplasm) (PG140abcpp)
   ATP [cytosol] + H2O [cytosol] + Phosphatidylglycerol (ditetradecanoyl, n-C14:0) [cytosol] -> ADP [cytosol] + H+ [cytosol] + Phosphate [cytosol] + Phosphatidylglycerol (ditetradecanoyl, n-C14:0) [periplasm]
   Genes: WP_080145447.1 or WP_080146511.1

51. Phosphatidylglycerol transport via ABC system (n-C16:1, periplasm) (PG161abcpp)
   ATP [cytosol] + H2O [cytosol] + Phosphatidylglycerol (dihexadec-9-enoyl, n-C16:1) [cytosol] -> ADP [cytosol] + H+ [cytosol] + Phosphate [cytosol] + Phosphatidylglycerol (dihexadec-9-enoyl, n-C16:1) [periplasm]
   Genes: WP_080145447.1 or WP_080146511.1

52. Phosphatidylglycerol transport via ABC system (n-C18:0, periplasm) (PG180abcpp)
   ATP [cytosol] + H2O [cytosol] + Phosphatidylglycerol (dioctadecanoyl, n-C18:0) [cytosol] -> ADP [cytosol] + H+ [cytosol] + Phosphate [cytosol] + Phosphatidylglycerol (dioctadecanoyl, n-C18:0) [periplasm]
   Genes: WP_080145447.1 or WP_080146511.1

53. Phosphatidylglycerol transport via ABC system (n-C18:1, periplasm) (PG181abcpp)
   ATP [cytosol] + H2O [cytosol] + Phosphatidylglycerol (dioctadec-11-enoyl, n-C18:1) [cytosol] -> ADP [cytosol] + H+ [cytosol] + Phosphate [cytosol] + Phosphatidylglycerol (dioctadec-11-enoyl, n-C18:1) [periplasm]
   Genes: WP_080145447.1 or WP_080146511.1

54. Phosphatidylglycerophosphate transport via ABC system (n-C16:1, periplasm) (PGP161abcpp)
   ATP [cytosol] + H2O [cytosol] + Phosphatidylglycerophosphate (dihexadec-9-enoyl, n-C16:1) [cytosol] -> ADP [cytosol] + H+ [cytosol] + Phosphate [cytosol] + Phosphatidylglycerophosphate (dihexadec-9-enoyl, n-C16:1) [periplasm]
   Genes: WP_080145447.1 or WP_080146511.1

55. Phosphatidylglycerophosphate transport via ABC system (n-C18:0, periplasm) (PGP180abcpp)
   ATP [cytosol] + H2O [cytosol] + Phosphatidylglycerophosphate (dioctadecanoyl, n-C18:0) [cytosol] -> ADP [cytosol] + H+ [cytosol] + Phosphate [cytosol] + Phosphatidylglycerophosphate (dioctadecanoyl, n-C18:0) [periplasm]
   Genes: WP_080145447.1 or WP_080146511.1

56. Putrescine transport via ABC system (periplasm) (PTRCabcpp), EC 3.6.3.31
   ATP [cytosol] + H2O [cytosol] + Putrescine [periplasm] -> ADP [cytosol] + H+ [cytosol] + Phosphate [cytosol] + Putrescine [cytosol]
   Genes: WP_080145823.1

57. D-ribose transport via ABC system (periplasm) (RIBabcpp), EC 3.6.3.17
   ATP [cytosol] + H2O [cytosol] + D-Ribose [periplasm] -> ADP [cytosol] + H+ [cytosol] + Phosphate [cytosol] + D-Ribose [cytosol]
   Genes: WP_080147408.1

58. Salmochelin S4 transport via ABC system periplasm (SALCHS4abcpp)
   ATP [cytosol] + H2O [cytosol] + Salmochelin-S4 [cytosol] -> ADP [cytosol] + H+ [cytosol] + Phosphate [cytosol] + Salmochelin-S4 [periplasm]
   Genes: WP_080145448.1

59. Sucrose transport via PEP:Pyr  (periplasm) (SUCptspp)
   Phosphoenolpyruvate [cytosol] + Sucrose [periplasm] -> Pyruvate [cytosol] + Sucrose 6-phosphate [cytosol]
   Genes: WP_080145629.1

60. Vanillateproton symport transport (VANKpp)
   H+ [periplasm] + Vanillate [periplasm] <-> H+ [cytosol] + Vanillate [cytosol]
   Genes: WP_080146686.1

61. D-arabinose transport via ABC system (periplasm) (DARBabcpp)
   ATP [cytosol] + H2O [cytosol] + D Arabinose [periplasm] -> ADP [cytosol] + H+ [cytosol] + Phosphate [cytosol] + D Arabinose [cytosol]

62. D-arabinose transport via proton antiport (periplasm) (DARBt3ipp)
   H+ [periplasm] + D Arabinose [cytosol] -> H+ [cytosol] + D Arabinose [periplasm]
   Genes: WP_080145630.1

63. Glutathione export via ABC system (cytoplasm to periplasm) (GTHRDabc2pp)
   ATP [cytosol] + Reduced glutathione [cytosol] + H2O [cytosol] -> ADP [cytosol] + H+ [cytosol] + Phosphate [cytosol] + Reduced glutathione [periplasm]
   Genes: WP_080146783.1

64. Reduced glutathione via ABC system (periplasm) (GTHRDabcpp)
   ATP [cytosol] + H2O [cytosol] + Reduced glutathione [periplasm] -> ADP [cytosol] + Reduced glutathione [cytosol] + H+ [cytosol] + Phosphate [cytosol]

Genes: WP_080145530.1, WP_080145486.1, WP_080145633.1, WP_080146156.1, WP_080146157.1, WP_080147110.1, WP_080145654.1, WP_080146487.1, WP_080147291.1, WP_080145630.1, WP_080145448.1, WP_080146783.1, WP_080145457.1, WP_080145892.1, WP_080145893.1, WP_080145894.1, WP_080145895.1, WP_080145447.1, WP_080146511.1, WP_080145823.1, WP_080147408.1, WP_080145629.1, WP_080146686.1